Glutathione biosynthesis in Peromyscus maniculatus bairdii

Class: Sulfur metabolism. Proteins placed by automatic annotation (unreviewed entries).

Sub-pathway: glutathione from L-cysteine and L-glutamate
Step 1 of 2: glutamate--cysteine ligase (EC 6.3.2.2). Genes: Gclc (A0A6I9L652)
  L-cysteine + L-glutamate + ATP = gamma-L-glutamyl-L-cysteine + ADP + phosphate + H(+) [RHEA:13285]
Step 2 of 2: glutathione synthase (EC 6.3.2.3). Genes: ENSPEMG00000021810.2 (A0A8C8U5K0)
  gamma-L-glutamyl-L-cysteine + glycine + ATP = glutathione + ADP + phosphate + H(+) [RHEA:13557]

Not placed at a step:
Other members. Genes: Gclm (A0A8C8TPD1)
